# Phenylalanine metabolism - Hyphomicrobium denitrificans ATCC 51888
KEGG pathway hdn00360
Organism: Hyphomicrobium denitrificans ATCC 51888 (Prokaryotes > Bacteria > Alphaproteobacteria > Hyphomicrobium)
The steps and any description are KEGG's general ones. This genome's genes are matched to them by orthology.
Class: Metabolism > Amino acid metabolism

[Reactions]
(3S)-3-Hydroxyadipyl-CoA => 3-Oxoadipyl-CoA. (3S)-3-Hydroxyadipyl-CoA + NAD+ <=> 3-Oxoadipyl-CoA + NADH + H+ (R06941, EC 1.1.1.157). Catalysed by 3-hydroxybutyryl-CoA dehydrogenase: Hden_3415.
Phenylpyruvate <=> L-Phenylalanine. L-Phenylalanine + 2-Oxoglutarate <=> Phenylpyruvate + L-Glutamate (R00694, EC 2.6.1.1, 2.6.1.9). Catalysed by aspartate aminotransferase: Hden_2471; histidinol-phosphate aminotransferase: Hden_2224, Hden_2763.
D-Phenylalanine <=> Phenylpyruvate. D-Phenylalanine + 2-Oxoglutarate <=> Phenylpyruvate + D-Glutamate (R01582, EC 2.6.1.21). Catalysed by D-alanine transaminase: Hden_1688.
